Riboflavin biosynthesis in Centipeda timonae

Class: Cofactor biosynthesis. Proteins placed by automatic annotation (unreviewed entries).

Sub-pathway: 2-hydroxy-3-oxobutyl phosphate from D-ribulose 5-phosphate
Step 1 of 1: 3,4-dihydroxy-2-butanone-4-phosphate synthase (EC 4.1.99.12); GTP cyclohydrolase II (EC 3.5.4.25). Genes: ribBA (H1B31_05240, A0A7G7VMI7)
  D-ribulose 5-phosphate = (2S)-2-hydroxy-3-oxobutyl phosphate + formate + H(+) [RHEA:18457]
  GTP + 4 H2O = 2,5-diamino-6-hydroxy-4-(5-phosphoribosylamino)-pyrimidine + formate + 2 phosphate + 3 H(+) [RHEA:23704]

Sub-pathway: 5-amino-6-(D-ribitylamino)uracil from GTP
Step 2 of 4: diaminohydroxyphosphoribosylaminopyrimidine deaminase (EC 3.5.4.26); 5-amino-6-(5-phosphoribosylamino)uracil reductase (EC 1.1.1.193). Genes: ribD (H1B31_05230, A0A7G7VMV1)
  2,5-diamino-6-hydroxy-4-(5-phosphoribosylamino)-pyrimidine + H2O + H(+) = 5-amino-6-(5-phospho-D-ribosylamino)uracil + NH4(+) [RHEA:21868]
  5-amino-6-(5-phospho-D-ribitylamino)uracil + NADP(+) = 5-amino-6-(5-phospho-D-ribosylamino)uracil + NADPH + H(+) [RHEA:17845]

Sub-pathway: riboflavin from 2-hydroxy-3-oxobutyl phosphate and 5-amino-6-(D-ribitylamino)uracil
Step 1 of 2: 6,7-dimethyl-8-ribityllumazine synthase (EC 2.5.1.78). Genes: ribH (H1B31_05245, A0A7G7VMI8)
  (2S)-2-hydroxy-3-oxobutyl phosphate + 5-amino-6-(D-ribitylamino)uracil = 6,7-dimethyl-8-(1-D-ribityl)lumazine + phosphate + 2 H2O + H(+) [RHEA:26152]
